One subsystem of EMBL GEMs Paracoccus solventivorans DSM 6637, a genome-scale metabolic model of Paracoccus solventivorans DSM 6637: 3 reactions and 4 genes.
The model file names no subsystems; reactions are grouped by the subsystem or pathway that their identifiers have in BiGG, VMH, KEGG or MetaCyc, so a group may be only a fragment of its pathway.

- ATP + Bicarbonate + Pyruvate -> ADP + H+ + Oxaloacetate + Phosphate in the cytosol. Pyruvate carboxylase (EC 6.4.1.1), encoded by WP_073064077.1.
- NAD+ + Dihydrolipoamide -> H+ + NADH + Lipoamide in the cytosol. Pyruvate dehydrogenase (dihydrolipoamide dehydrogenase) reversible (EC 1.8.1.4), encoded by WP_073062270.1 or WP_073064173.1.
- 2-Oxoglutarate + H+ + Lipoamide <-> CO2 + S Succinyldihydrolipoamide in the cytosol. Oxoglutarate dehydrogenase (lipoamide) (EC 1.2.4.2), encoded by WP_073062255.1.

Genes: WP_073062255.1, WP_073064077.1, WP_073062270.1, WP_073064173.1

Subsystem: TCA cycle